Axonal growth stimulation

Organism: Gallus gallus
Source: Reactome R-GGA-209563; GO: positive regulation of axonogenesis (GO:0050772)

Inferred computationally, by protein orthology, from the curated human pathway; names of forms and residue numbers follow that pathway's proteins.

PMID: 16215275

Parent pathway: p75NTR regulates axonogenesis

Steps (the source gives no order; links and order are inferred where one step's product is used by another):

(1) p75NTR and RHOA-GDI interact
Inputs: NGFR + RHOA:GDP:ARHGDIA
Outputs: RHOA:GDP:ARHGDIA:NGFR
Compartment: plasma membrane
Where:
  RHOA:GDP:ARHGDIA = complex of RHOA:GDP, ARHGDIA
  RHOA:GDP = complex of RHOA, GDP
  RHOA:GDP:ARHGDIA:NGFR = complex of NGFR, RHOA:GDP:ARHGDIA
PMID: 12692556, 9195882
Followed by: step 2

(2) NGF binding to p75NTR inactivates RHOA
Inputs: mature beta-NGF homodimer [extracellular region] + RHOA:GDP:ARHGDIA:NGFR [plasma membrane]
Outputs: RHOA:GDP:ARHGDIA:NGFR:NGF [plasma membrane]
Where:
  mature beta-NGF homodimer = complex of 2 NGF
  RHOA:GDP:ARHGDIA:NGFR:NGF = complex of mature beta-NGF homodimer, RHOA:GDP:ARHGDIA:NGFR
PMID: 15128850

Genes (4): ARHGDIA, NGF, NGFR, RHOA